Medtr3g113030 targets
Medicago truncatula, PlantRegMap

Method: promoter motif matches that lie in conserved elements or pass the FunTFBS conservation filter

Targets with a functional binding site (FunTFBS) (22):
Medtr1g072320, Medtr2g009890, Medtr3g449770, Medtr4g036465, Medtr4g037530, Medtr4g055990, Medtr4g071020, Medtr4g079600, Medtr4g081170, Medtr4g098660, Medtr5g044640, Medtr5g062370, Medtr6g044562, Medtr6g044575, Medtr7g021390, Medtr7g033915, Medtr7g057920, Medtr7g061690, Medtr7g100030, Medtr8g035500, Medtr8g039750, Medtr8g087940

Targets with a motif in a conserved element (134):
Medtr0002s0420, Medtr0024s0320, Medtr0027s0120, Medtr0082s0160, Medtr0154s0020, Medtr0377s0010, Medtr0495s0020, Medtr1g017080, Medtr1g019440, Medtr1g021885, Medtr1g032730, Medtr1g044095, Medtr1g052840, Medtr1g053070, Medtr1g060990, Medtr1g077260, Medtr1g089290, Medtr1g090020, Medtr1g090370, Medtr1g096430, Medtr1g099210, Medtr1g099545, Medtr1g103070, Medtr1g103400, Medtr1g105075,
Medtr1g105305, Medtr1g116020, Medtr1g492700, Medtr2g005900, Medtr2g007870, Medtr2g008370, Medtr2g008380, Medtr2g011520, Medtr2g017610, Medtr2g033290, Medtr2g033385, Medtr2g041070, Medtr2g044900, Medtr2g062410, Medtr2g062420, Medtr2g068760, Medtr2g078480, Medtr2g080300, Medtr2g089590, Medtr2g089600, Medtr2g090425, Medtr2g090480, Medtr2g090735, Medtr2g091210, Medtr2g104250,
Medtr3g009050, Medtr3g010800, Medtr3g013790, Medtr3g018970, Medtr3g023830, Medtr3g044990, Medtr3g051510, Medtr3g051610, Medtr3g071660, Medtr3g071690, Medtr3g077000, Medtr3g078320, Medtr3g081210, Medtr3g085120, Medtr3g088940, Medtr3g090180, Medtr3g090860, Medtr3g094190, Medtr3g112200, Medtr3g465070, Medtr3g465440, Medtr3g466180, Medtr3g467040, Medtr4g010210, Medtr4g034750,
Medtr4g039790, Medtr4g050850, Medtr4g057785, Medtr4g062190, Medtr4g064550, Medtr4g070530, Medtr4g071880, Medtr4g076660, Medtr4g078810, Medtr4g082950, Medtr4g088210, Medtr4g088445, Medtr4g091700, Medtr4g094602, Medtr4g095670, Medtr4g098630, Medtr4g105090, Medtr4g109770, Medtr4g125490, Medtr4g134620, Medtr5g008010, Medtr5g015150, Medtr5g032150, Medtr5g032375, Medtr5g074540,
Medtr5g074550, Medtr5g076850, Medtr5g092060, Medtr5g092070, Medtr5g093740, Medtr6g032895, Medtr6g082050, Medtr6g084120, Medtr6g086260, Medtr7g018370, Medtr7g021270, Medtr7g027663, Medtr7g028810, Medtr7g037430, Medtr7g061780, Medtr7g075930, Medtr7g085490, Medtr7g092420, Medtr7g109750, Medtr8g007545, Medtr8g024820, Medtr8g031510, Medtr8g033100, Medtr8g058580, Medtr8g078760,
Medtr8g085600, Medtr8g088745, Medtr8g092100, Medtr8g094040, Medtr8g098845, Medtr8g102260, Medtr8g442650, Medtr8g446430, Medtr8g464350
